Organism: Wenxinia marina DSM 24838. Proteins placed by automatic annotation (unreviewed entries).

Sub-pathway: XMP from xanthine
Step 1 of 1: xanthine phosphoribosyltransferase (EC 2.4.2.22); hypoxanthine phosphoribosyltransferase (EC 2.4.2.8). Genes: gpt (Wenmar_02647, A0A0D0NKS3)
  XMP + diphosphate = xanthine + 5-phospho-alpha-D-ribose 1-diphosphate [RHEA:10800]
  IMP + diphosphate = hypoxanthine + 5-phospho-alpha-D-ribose 1-diphosphate [RHEA:17973]
  GMP + diphosphate = guanine + 5-phospho-alpha-D-ribose 1-diphosphate [RHEA:25424]

Pathway: XMP biosynthesis via salvage pathway (purine metabolism) in Wenxinia marina DSM 24838.
